A KEGG organism pathway
Organism: Enterobacter adelaidei (Prokaryotes > Bacteria > Enterobacteria > Enterobacter)
The steps and any description are KEGG's general ones. This genome's genes are matched to them by orthology.
Only part of this genome's gene assignments is listed here.

Reaction sequence 1
Step 1: D-Glyceraldehyde 3-phosphate + Pyruvate <=> 1-Deoxy-D-xylulose 5-phosphate. Pyruvate + D-Glyceraldehyde 3-phosphate <=> 1-Deoxy-D-xylulose 5-phosphate + CO2 (R05636, EC 2.2.1.7). Catalysed by 1-deoxy-D-xylulose-5-phosphate synthase: dxs (AAHF05_04750).
Step 2: 1-Deoxy-D-xylulose 5-phosphate => 2-C-Methyl-D-erythritol 4-phosphate. 2-C-Methyl-D-erythritol 4-phosphate + NADP+ <=> 1-Deoxy-D-xylulose 5-phosphate + NADPH + H+ (R05688, EC 1.1.1.267). Catalysed by 1-deoxy-D-xylulose-5-phosphate reductoisomerase: ispC (AAHF05_03995).
Step 3: 2-C-Methyl-D-erythritol 4-phosphate => 4-(Cytidine 5'-diphospho)-2-C-methyl-D-erythritol. 2-C-Methyl-D-erythritol 4-phosphate + CTP <=> 4-(Cytidine 5'-diphospho)-2-C-methyl-D-erythritol + Diphosphate (R05633, EC 2.7.7.60). Catalysed by 2-C-methyl-D-erythritol 4-phosphate cytidylyltransferase: ispD (AAHF05_17970).
Step 4: 4-(Cytidine 5'-diphospho)-2-C-methyl-D-erythritol => 2-Phospho-4-(cytidine 5'-diphospho)-2-C-methyl-D-erythritol. 4-(Cytidine 5'-diphospho)-2-C-methyl-D-erythritol + ATP <=> 2-Phospho-4-(cytidine 5'-diphospho)-2-C-methyl-D-erythritol + ADP (R05634, EC 2.7.1.148). Catalysed by 4-diphosphocytidyl-2-C-methyl-D-erythritol kinase: ispE (AAHF05_12530).
Step 5: 2-Phospho-4-(cytidine 5'-diphospho)-2-C-methyl-D-erythritol => 2-C-Methyl-D-erythritol 2,4-cyclodiphosphate. 2-Phospho-4-(cytidine 5'-diphospho)-2-C-methyl-D-erythritol <=> 2-C-Methyl-D-erythritol 2,4-cyclodiphosphate + CMP (R05637, EC 4.6.1.12). Catalysed by 2-C-methyl-D-erythritol 2,4-cyclodiphosphate synthase: ispF (AAHF05_17965).
Step 6: 2-C-Methyl-D-erythritol 2,4-cyclodiphosphate => 1-Hydroxy-2-methyl-2-butenyl 4-diphosphate. 2-C-Methyl-D-erythritol 2,4-cyclodiphosphate + 2 Reduced ferredoxin <=> 1-Hydroxy-2-methyl-2-butenyl 4-diphosphate + H2O + 2 Oxidized ferredoxin (R08689, EC 1.17.7.1). Catalysed by (E)-4-hydroxy-3-methylbut-2-enyl-diphosphate synthase: ispG (AAHF05_16690). Alternatively: 1-Hydroxy-2-methyl-2-butenyl 4-diphosphate + H2O + Oxidized flavodoxin <=> 2-C-Methyl-D-erythritol 2,4-cyclodiphosphate + Reduced flavodoxin (R10859, EC 1.17.7.3). Catalysed by (E)-4-hydroxy-3-methylbut-2-enyl-diphosphate synthase: ispG.
Step 7: 1-Hydroxy-2-methyl-2-butenyl 4-diphosphate => Isopentenyl diphosphate. 1-Hydroxy-2-methyl-2-butenyl 4-diphosphate + 2 Reduced ferredoxin + 2 H+ <=> Isopentenyl diphosphate + 2 Oxidized ferredoxin + H2O (R05884, EC 1.17.7.4). Catalysed by 4-hydroxy-3-methylbut-2-en-1-yl diphosphate reductase: ispH (AAHF05_03295).
Step 8: Isopentenyl diphosphate <=> Dimethylallyl diphosphate (R01123, EC 5.3.3.2). Catalysed by isopentenyl-diphosphate Delta-isomerase: idi (AAHF05_18435).

Reaction sequence 2 (genes listed for only part of it)
Step 1: Dimethylallyl diphosphate + Isopentenyl diphosphate => Geranyl diphosphate. Dimethylallyl diphosphate + Isopentenyl diphosphate <=> Diphosphate + Geranyl diphosphate (R01658, EC 2.5.1.1). Catalysed by farnesyl diphosphate synthase: ispA (AAHF05_04755).
Step 2: Geranyl diphosphate + Isopentenyl diphosphate => trans,trans-Farnesyl diphosphate. Geranyl diphosphate + Isopentenyl diphosphate <=> Diphosphate + trans,trans-Farnesyl diphosphate (R02003, EC 2.5.1.10). Catalysed by farnesyl diphosphate synthase: ispA.
Step 3: trans,trans-Farnesyl diphosphate + Isopentenyl diphosphate => Geranylgeranyl diphosphate. Reaction R02061.

Further reactions
  Acetyl-CoA <=> Acetoacetyl-CoA. 2 Acetyl-CoA <=> CoA + Acetoacetyl-CoA (R00238, EC 2.3.1.9). Catalysed by acetyl-CoA C-acetyltransferase: AAHF05_09270, AAHF05_18360.
  trans-Anhydromevalonate 5-phosphate => Isopentenyl phosphate. trans-Anhydromevalonate 5-phosphate <=> Isopentenyl phosphate + CO2 (R12895, EC 4.1.1.126). Catalysed by flavin prenyltransferase: AAHF05_15470, AAHF05_17915.
  1-Hydroxy-2-methyl-2-butenyl 4-diphosphate => Dimethylallyl diphosphate. Dimethylallyl diphosphate + 2 Oxidized ferredoxin + H2O <=> 1-Hydroxy-2-methyl-2-butenyl 4-diphosphate + 2 Reduced ferredoxin + 2 H+ (R08210, EC 1.17.7.4). Catalysed by 4-hydroxy-3-methylbut-2-en-1-yl diphosphate reductase: ispH.
  trans,trans-Farnesyl diphosphate => di-trans,poly-cis-Undecaprenyl diphosphate. trans,trans-Farnesyl diphosphate + 8 Isopentenyl diphosphate <=> di-trans,poly-cis-Undecaprenyl diphosphate + 8 Diphosphate (R06447, EC 2.5.1.31). Catalysed by undecaprenyl diphosphate synthase: ispU (AAHF05_04000).
  trans,trans-Farnesyl diphosphate => all-trans-Octaprenyl diphosphate. trans,trans-Farnesyl diphosphate + 5 Isopentenyl diphosphate <=> all-trans-Octaprenyl diphosphate + 5 Diphosphate (R09248, EC 2.5.1.90). Catalysed by octaprenyl-diphosphate synthase: ispB (AAHF05_19955).

Name of this pathway: Terpenoid backbone biosynthesis - Enterobacter adelaidei
KEGG pathway eax00900
Class: Metabolism > Metabolism of terpenoids and polyketides

Modules complete in this genome
  C10-C20 isoprenoid biosynthesis, bacteria (M00364)
  C5 isoprenoid biosynthesis, non-mevalonate pathway (M00096)
